Chromatin organisation > DNA methylation > RNA-directed DNA methylation (RdDM) pathway > RNA polymerase-IV/V auxiliary factor (RDM4)
Secale cereale, MapMan bin assignment (PLAZA 5.0)

Identifier: 12.5.1.6
Parent bin: Chromatin organisation > DNA methylation > RNA-directed DNA methylation (RdDM) pathway

Genes assigned to this bin (1):
- GWHGASIY019466
